N(7)-methylguanine-tRNA biosynthesis in Chryseobacterium geocarposphaerae

Class: tRNA modification. Proteins placed by automatic annotation (unreviewed entries).

Member: tRNA (guanine(46)-N(7))-methyltransferase (EC 2.1.1.33). Genes: trmB (CLV73_2303, A0A2M9CBM6)
  guanosine(46) in tRNA + S-adenosyl-L-methionine = N(7)-methylguanosine(46) in tRNA + S-adenosyl-L-homocysteine [RHEA:42708]
